One subsystem of EMBL GEMs Bacillus shackletonii LMG 18435, a genome-scale metabolic model of Bacillus shackletonii LMG 18435: 19 reactions and 16 genes.
The model file names no subsystems; reactions are grouped by the subsystem or pathway that their identifiers have in BiGG, VMH, KEGG or MetaCyc, so a group may be only a fragment of its pathway.

reaction | equation | compartment | EC | gene rule | PMID
3-hydroxyisobutyryl-CoA hydrolase | H2O + (S)-3-Hydroxyisobutyryl-CoA => CoA + H+ + 3-Hydroxy-2-methylpropanoate | cytosol | 3.1.2.4 | - | -
Acetolactate synthase | H+ + 2 Pyruvate => (S)-2-Acetolactate + CO2 | cytosol | 2.2.1.6 | WP_055742268.1 or (WP_055741958.1 and WP_083489515.1) | -
Ketol-acid reductoisomerase (2,3-dihydroxy-3-methylbutanoate) | (R)-2,3-Dihydroxy-3-methylbutanoate + NADP+ <=> (S)-2-Acetolactate + H+ + NADPH | cytosol | 1.1.1.86 | WP_055741957.1 | -
Acyl CoA dehydrogenase  isobutyryl CoA | O2 + 2 Isobutyryl-CoA => 2 H2O + 2 2-Methylprop-2-enoyl-CoA | cytosol | 1.3.99.2 | WP_055738259.1 or WP_055738899.1 or WP_055739249.1 | -
Dihydroxy-acid dehydratase (2,3-dihydroxy-3-methylbutanoate) | (R)-2,3-Dihydroxy-3-methylbutanoate => 3-Methyl-2-oxobutanoate + H2O | cytosol | 4.2.1.9 | WP_055741960.1 | -
2-isopropylmalate synthase | 3-Methyl-2-oxobutanoate + Acetyl-CoA + H2O => 3-Carboxy-3-hydroxy-4-methylpentanoate + CoA + H+ | cytosol | 2.3.3.13 | WP_055741956.1 | -
2-isopropylmalate hydratase | 2-Isopropylmaleate + H2O <=> 3-Carboxy-3-hydroxy-4-methylpentanoate | cytosol | 4.2.1.33 | WP_055741954.1 and WP_055741955.1 | -
Valine dehydrogenase | H2O + NAD+ + L-Valine <=> 3-Methyl-2-oxobutanoate + H+ + NADH + Ammonium | cytosol | 1.4.1.23, 1.4.1.9 | WP_055739333.1 | -
Valine transaminase | 2-Oxoglutarate + L-Valine <=> 3-Methyl-2-oxobutanoate + L-Glutamate | cytosol | 2.6.1.6 | WP_055741961.1 or WP_055742430.1 | -
Isoleucine transaminase | 2-Oxoglutarate + L-Isoleucine <=> (S)-3-Methyl-2-oxopentanoate + L-Glutamate | cytosol | 2.6.1.42 | WP_055741961.1 or WP_055742430.1 | -
Leucine transaminase | 2-Oxoglutarate + L-Leucine <=> 4-Methyl-2-oxopentanoate + L-Glutamate | cytosol | 2.6.1.67 | WP_055741961.1 or WP_055742430.1 | -
L leucine dehydrogenase | H2O + L-Leucine + NAD+ <=> 4-Methyl-2-oxopentanoate + H+ + NADH + Ammonium | cytosol | 1.4.1.9 | WP_055739333.1 | -
3-isopropylmalate dehydrogenase | 3-Carboxy-2-hydroxy-4-methylpentanoate + NAD+ => 3-Carboxy-4-methyl-2-oxopentanoate + H+ + NADH | cytosol | 1.1.1.85 | WP_055742495.1 | -
2-Oxo-4-methyl-3-carboxypentanoate decarboxylation | 3-Carboxy-4-methyl-2-oxopentanoate + H+ => 4-Methyl-2-oxopentanoate + CO2 | cytosol | 1.1.1.85 | none (spontaneous) | -
3-isopropylmalate dehydratase | 3-Carboxy-2-hydroxy-4-methylpentanoate <=> 2-Isopropylmaleate + H2O | cytosol | 4.2.1.33 | WP_055741954.1 and WP_055741955.1 | -
L-threonine deaminase | L-Threonine => 2-Oxobutanoate + Ammonium | cytosol | 4.3.1.19 | WP_055742494.1 | -
2-aceto-2-hydroxybutanoate synthase | 2-Oxobutanoate + H+ + Pyruvate => (S)-2-Aceto-2-hydroxybutanoate + CO2 | cytosol | 2.2.1.6 | WP_055741958.1 and WP_083489515.1 | -
Ketol-acid reductoisomerase (2-Acetolactate) | (S)-2-Aceto-2-hydroxybutanoate + H+ + NADPH <=> (R)-2,3-Dihydroxy-3-methylpentanoate + NADP+ | cytosol | 1.1.1.86 | WP_055741957.1 | -
Dihydroxy-acid dehydratase (2,3-dihydroxy-3-methylpentanoate) | (R)-2,3-Dihydroxy-3-methylpentanoate => (S)-3-Methyl-2-oxopentanoate + H2O | cytosol | 4.2.1.9 | WP_055741960.1 | -

Genes: WP_055741958.1, WP_083489515.1, WP_055742268.1, WP_055738259.1, WP_055738899.1, WP_055739249.1, WP_055741960.1, WP_055741961.1, WP_055742430.1, WP_055742495.1, WP_055741954.1, WP_055741955.1, WP_055741956.1, WP_055741957.1, WP_055739333.1, WP_055742494.1

Subsystem: Valine, leucine, and isoleucine metabolism